Lipid metabolism > fatty acid metabolism > endoplasmic reticulum-localized fatty acid elongase (FAE) system > fatty acid elongation complex > condensing enzyme activities
Physcomitrium patens, MapMan bin assignment (MapMan store resource 542)

Identifier: 5.1.6.1.1
Parent bin: Lipid metabolism > fatty acid metabolism > endoplasmic reticulum-localized fatty acid elongase (FAE) system > fatty acid elongation complex
Child terms with annotated genes: Lipid metabolism > fatty acid metabolism > endoplasmic reticulum-localized fatty acid elongase (FAE) system > fatty acid elongation complex > condensing enzyme activities > 3-ketoacyl-CoA synthase (KCS) (15); Lipid metabolism > fatty acid metabolism > endoplasmic reticulum-localized fatty acid elongase (FAE) system > fatty acid elongation complex > condensing enzyme activities > condensing enzyme (ELO) (4)

Lipid metabolism > fatty acid metabolism > endoplasmic reticulum-localized fatty acid elongase (FAE) system > fatty acid elongation complex > condensing enzyme activities > 3-ketoacyl-CoA synthase (KCS) (15):
pp3c15_22940v3.1 pp3c3_31430v3.1 pp3c14_21410v3.1 pp3c24_290v3.1 pp3c12_23800v3.1 pp3c2_4800v3.1 pp3c1_37250v3.1 pp3c1_26250v3.1 pp3c4_2960v3.1 pp3c8_6790v3.1 pp3c2_16180v3.1 pp3c9_22960v3.1 pp3c9_19000v3.1 pp3c10_2580v3.1 pp3c8_1690v3.1

Lipid metabolism > fatty acid metabolism > endoplasmic reticulum-localized fatty acid elongase (FAE) system > fatty acid elongation complex > condensing enzyme activities > condensing enzyme (ELO) (4):
pp3c16_6370v3.1, pp3c17_7080v3.1, pp3c19_1490v3.1, pp3c22_260v3.1
